KBase model GCF_000008665.1: Folate biosynthesis
Organism: Archaeoglobus fulgidus DSM 4304
10 reactions and 2 genes.
The model file names no subsystems; reactions are grouped by the subsystem or pathway that their identifiers have in BiGG, VMH, KEGG or MetaCyc, so a group may be only a fragment of its pathway.

1. chorismate:L-glutamine aminotransferase (rxn01257_c0), EC 2.6.1.85
   L-Glutamine + Chorismate ⇌ L-Glutamate + ADC  (cytosol)
   Genes: AF_RS08060

2. 7,8-dihydropteroate:L-glutamate ligase (ADP-forming) (rxn01603_c0), EC 6.3.2.12, 6.3.2.17
   ATP + L-Glutamate + Dihydropteroate → ADP + Phosphate + H+ + Dihydrofolate  (cytosol)

3. 4-amino-4-deoxychorismate pyruvate-lyase (rxn03841_c0), EC 4.1.3.38
   ADC → Pyruvate + H+ + ABEE  (cytosol)

4. 2-amino-4-hydroxy-6-hydroxymethyl-7,8-dihydropteridine:4-aminobenzoate 2-amino-4-hydroxydihydropteridine-6-methenyltransferase (rxn02200_c0), EC 2.5.1.15
   ABEE + 6-hydroxymethyl dihydropterin → H2O + Dihydropteroate  (cytosol)

5. GTP 8,9-hydrolase (rxn00302_c0), EC 3.5.4.16
   H2O + GTP → Formamidopyrimidine nucleoside triphosphate  (cytosol)
   Genes: mptA [AF_RS05975]

6. formamidopyrimidine nucleoside triphosphate amidohydrolase (rxn03419_c0), EC 3.5.4.16
   H2O + Formamidopyrimidine nucleoside triphosphate ⇌ Formate + H+ + 2,5-Diaminopyrimidine nucleoside triphosphate  (cytosol)
   Genes: mptA [AF_RS05975]

7. 2,5-Diaminopyrimidine nucleoside triphosphate mutase (rxn03421_c0), EC 3.5.4.16
   2,5-Diaminopyrimidine nucleoside triphosphate ⇌ 2,5-Diamino-6-(5'-triphosphoryl-3',4'-trihydroxy-2'-oxopentyl)- amino-4-oxopyrimidine  (cytosol)
   Genes: mptA [AF_RS05975]

8. 2-Amino-4-hydroxy-6-(erythro-1,2,3-trihydroxypropyl) dihydropteridine triphosphate hydrolase (rxn03174_c0), EC 3.5.4.16
   2,5-Diamino-6-(5'-triphosphoryl-3',4'-trihydroxy-2'-oxopentyl)- amino-4-oxopyrimidine → H2O + 7,8-Dihydroneopterin 3'-triphosphate  (cytosol)
   Genes: mptA [AF_RS05975]

9. 2-Amino-4-hydroxy-6-(erythro-1,2,3-trihydroxypropyl) dihydropteridine triphosphate phosphohydrolase (alkaline optimum) (rxn03167_c0), EC 3.1.3.1
   3 H2O + 7,8-Dihydroneopterin 3'-triphosphate → 3 Phosphate + 3 H+ + Dihydroneopterin  (cytosol)

10. 2-amino-4-hydroxy-6-(D-erythro-1,2,3-trihydroxypropyl)-7,8-dihydropteridine glycolaldehyde-lyase (rxn02504_c0), EC 4.1.2.25
   Dihydroneopterin → Glycolaldehyde + 6-hydroxymethyl dihydropterin  (cytosol)

Genes: mptA, AF_RS08060